Pathway: Arginine and proline metabolism - Mycolicibacterium doricum
KEGG pathway mdr00330
Organism: Mycolicibacterium doricum (Prokaryotes > Bacteria > Actinomycetota > Mycolicibacterium)
Derived from the reference map by orthology, which does not show that the pathway is active here.
Class: Metabolism > Amino acid metabolism

Proline biosynthesis, glutamate => proline (module M00015, complete in this genome):
1) L-Glutamate => L-Glutamyl 5-phosphate. ATP + L-Glutamate <=> ADP + L-Glutamyl 5-phosphate (R00239, EC 2.7.2.11). Catalysed by glutamate 5-kinase: proB (MDOR_26100).
2) L-Glutamyl 5-phosphate => L-Glutamate 5-semialdehyde. L-Glutamate 5-semialdehyde + Orthophosphate + NADP+ <=> L-Glutamyl 5-phosphate + NADPH + H+ (R03313, EC 1.2.1.41). Catalysed by glutamate-5-semialdehyde dehydrogenase: proA (MDOR_26030).
3) L-Glutamate 5-semialdehyde <=> (S)-1-Pyrroline-5-carboxylate. L-Glutamate 5-semialdehyde <=> (S)-1-Pyrroline-5-carboxylate + H2O (R03314). Non-enzymatic.
4) (S)-1-Pyrroline-5-carboxylate <=> L-Proline. L-Proline + NADP+ <=> (S)-1-Pyrroline-5-carboxylate + NADPH + H+ (R01251, EC 1.5.1.2). Catalysed by pyrroline-5-carboxylate reductase: proC (MDOR_03490).

Polyamine biosynthesis, arginine => agmatine => putrescine => spermidine (module M00133, partly present):
1) L-Arginine => Agmatine. L-Arginine <=> Agmatine + CO2 (R00566, EC 4.1.1.19). Catalysed by arginine decarboxylase: MDOR_36800.
2) Agmatine => Putrescine. Agmatine + H2O <=> Putrescine + Urea (R01157, EC 3.5.3.11). Catalysed by agmatinase: MDOR_08040.
3) New starting compound: S-Adenosyl-L-methionine => S-Adenosylmethioninamine. Reaction R00178. No gene is listed for this step.
4) S-Adenosylmethioninamine + Putrescine => Spermidine. S-Adenosylmethioninamine + Putrescine <=> 5'-Methylthioadenosine + Spermidine (R01920, EC 2.5.1.16). Catalysed by spermidine synthase: speE (MDOR_12790).

Further reactions:
- N4-Acetylaminobutanal => 4-Acetamidobutanoate. N4-Acetylaminobutanal + NAD+ + H2O <=> 4-Acetamidobutanoate + NADH + H+ (R05050, EC 1.2.1.3). Catalysed by aldehyde dehydrogenase (NAD+): MDOR_31120, MDOR_39180.
- (S)-1-Pyrroline-5-carboxylate <=> L-Proline. L-Proline + NAD+ <=> (S)-1-Pyrroline-5-carboxylate + NADH + H+ (R01248, EC 1.5.1.2). Catalysed by pyrroline-5-carboxylate reductase: proC.
- 4-Guanidinobutanamide => 4-Guanidinobutanoate. 4-Guanidinobutanamide + H2O <=> 4-Guanidinobutanoate + Ammonia (R03180, EC 3.5.1.4). Catalysed by amidase: MDOR_25560.
- 4-Aminobutyraldehyde => 4-Aminobutanoate. 4-Aminobutyraldehyde + NADP+ + H2O <=> 4-Aminobutanoate + NADPH + H+ (R01986, EC 1.2.1.3). Catalysed by aldehyde dehydrogenase (NAD+): MDOR_31120, MDOR_39180.
- 4-Aminobutyraldehyde => 4-Aminobutanoate. 4-Aminobutyraldehyde + NAD+ + H2O <=> 4-Aminobutanoate + NADH + H+ (R02549, EC 1.2.1.3). Catalysed by aldehyde dehydrogenase (NAD+): MDOR_31120, MDOR_39180.
- L-1-Pyrroline-3-hydroxy-5-carboxylate => Hydroxyproline. Hydroxyproline + NAD+ <=> L-1-Pyrroline-3-hydroxy-5-carboxylate + NADH + H+ (R03291, EC 1.5.1.2). Catalysed by pyrroline-5-carboxylate reductase: proC.
- L-1-Pyrroline-3-hydroxy-5-carboxylate => Hydroxyproline. Hydroxyproline + NADP+ <=> L-1-Pyrroline-3-hydroxy-5-carboxylate + NADPH + H+ (R03293, EC 1.5.1.2). Catalysed by pyrroline-5-carboxylate reductase: proC.

Modules complete in this genome:
- Proline biosynthesis, glutamate => proline (M00015)
